MapMan bin: Protein modification > phosphorylation > TKL protein kinase superfamily > RLCK-VIII receptor-like protein kinase families
Species: Ceratophyllum demersum
Database: MapMan bin assignment (PLAZA 5.0)
Identifier: 18.4.1.38
Parent bin: Protein modification > phosphorylation > TKL protein kinase superfamily
Child terms with annotated genes: Protein modification > phosphorylation > TKL protein kinase superfamily > RLCK-VIII receptor-like protein kinase families > receptor-like protein kinase (RLCK-VIII) (4)

Protein modification > phosphorylation > TKL protein kinase superfamily > RLCK-VIII receptor-like protein kinase families > receptor-like protein kinase (RLCK-VIII) (4):
CDE08G0145, CDE05G3026, CDE11G0259, CDE01G0524
